Lipoate biosynthesis in Pseudorhizobium banfieldiae NT-26

Genome GCF_000967425.1 (Alphaproteobacteria); 2 of 3 orthologous groups present.

- LipA, Lipoate synthase (COG0320; EC 2.8.1.8): NT26_RS07780 (WP_052638242.1, 324 aa)
  [[Fe-S] cluster scaffold protein carrying a second [4Fe-4S](2+) cluster] + N(6)-octanoyl-L-lysyl-[protein] + 2 oxidized [2Fe-2S]-[ferredoxin] + 2 S-adenosyl-L-methionine + 4 H(+) = [[Fe-S] cluster scaffold protein] + N(6)-[(R)-dihydrolipoyl]-L-lysyl-[protein] + 4 Fe(3+) + 2 hydrogen sulfide + 2 5'-deoxyadenosine + 2 L-methionine + 2 reduced [2Fe-2S]-[ferredoxin]
- LipB, Lipoate-protein ligase B (COG0321; EC 2.3.1.181): NT26_RS08280 (WP_052638333.1, 238 aa)
  octanoyl-[ACP] + L-lysyl-[protein] = N(6)-octanoyl-L-lysyl-[protein] + holo-[ACP] + H(+)
Not found in this genome: LplA (COG0095)
